Organism: Aquisalibacillus elongatus. Proteins placed by automatic annotation (unreviewed entries).

Sub-pathway: glutaryl-CoA from L-lysine
Step 6 of 6: dihydrolipoyllysine-residue succinyltransferase (EC 2.3.1.61). Genes: EDC24_2927 (A0A3N5AYQ9)
  N(6)-[(R)-dihydrolipoyl]-L-lysyl-[protein] + succinyl-CoA = N(6)-[(R)-S(8)-succinyldihydrolipoyl]-L-lysyl-[protein] + CoA [RHEA:15213]

Pathway: L-lysine degradation via saccharopine pathway (amino-acid degradation) in Aquisalibacillus elongatus.
